# Carbohydrate metabolism > starch metabolism > degradation > phosphorylation

Organism: Carica papaya
Source: MapMan bin assignment (PLAZA 5.0)

Carbohydrate metabolism > starch metabolism > degradation > phosphorylation > glucan, water dikinase (GWD) (1):
- Cpa.g.sc69.90

Carbohydrate metabolism > starch metabolism > degradation > phosphorylation > phosphoglucan, water dikinase (PWD) (2):
- Cpa.g.sc502.2
- Cpa.g.sc8.311

Carbohydrate metabolism > starch metabolism > degradation > phosphorylation > dikinase regulator (ESV1) (1):
Cpa.g.sc26.206

Identifier: 3.2.3.1
Parent bin: Carbohydrate metabolism > starch metabolism > degradation
Child terms with annotated genes: Carbohydrate metabolism > starch metabolism > degradation > phosphorylation > glucan, water dikinase (GWD) (1); Carbohydrate metabolism > starch metabolism > degradation > phosphorylation > phosphoglucan, water dikinase (PWD) (2); Carbohydrate metabolism > starch metabolism > degradation > phosphorylation > dikinase regulator (ESV1) (1)
